Organism: Rattus norvegicus (translated from human by orthology)

Regulation collected from pathway and interaction resources:
- Eif4h activates [this gene product] [SPIKE, Wang; PMID 19203580]
- Signalling regulators without a cited paper, each activates [this gene product]: Eif4a1, Eif5, Ilk, Mapk8, Mapkapk5 [Wang]; Map2k4 [PhosphoNetworks, Wang]; Mknk2 [KEGG]
- Signalling regulators without a cited paper, each inhibits [this gene product]: Eif4ebp1 [KEGG]
- A0A0G2JSI8 regulates transcription of [this gene product] [HTRIdb; PMID 20610535]
- Binding partners, no direction known: A0A8I6A1T4 [HPRD, SPIKE; PMID 11172724, 17145710, 17353931]; Clns1a [HPRD, SPIKE; PMID 16169070, 17145710]; Eif3h [HINT, SPIKE; PMID 17353931, 19615732]; Eif4g1 [HINT, HPRD, IntAct, SPIKE, Wang; PMID 11408474, 17353931, 17145710]; Pdcd4 [HINT, HuRI, IntAct, SPIKE; PMID 17353931, 25416956]

Target: Eif4a2
Identifier: A0A0G2K8B7